Polypeptide chain elongation in Oryzomonas rubra

Class: Protein biosynthesis. Proteins placed by automatic annotation (unreviewed entries).

Other members. Genes: efp (ET418_08370, A0A5A9XI68), efp (ET418_01245, A0A5A9XRK5)
